Galactose metabolism in Lelliottia amnigena
Subsystem of Lelliottia_amnigena_S37_bc37__testmultiplegenomes_RAST_fbamodel_SEED_model (TheMEMOLab/SalmonMicrobialGenomeAtlas_SMGA), a genome-scale metabolic model of Lelliottia amnigena. It holds 18 reactions and 37 genes.
The model file names no subsystems; reactions are grouped by the subsystem or pathway that their identifiers have in BiGG, VMH, KEGG or MetaCyc, so a group may be only a fragment of its pathway.

- D-Galactonate => H2O + 2-Dehydro-3-deoxy-D-galactonate in the cytosol_0. D-Galactonate hydro-lyase (EC 4.2.1.6), encoded by Lelliottia_amnigena_S37_bc37__testmultiplegenomes.RAST.CDS.1654 or Lelliottia_amnigena_S37_bc37__testmultiplegenomes.RAST.CDS.1655 or Lelliottia_amnigena_S37_bc37__testmultiplegenomes.RAST.CDS.1653.
- ATP + 2-Dehydro-3-deoxy-D-galactonate => ADP + H+ + 2-Dehydro-3-deoxy-D-galactonate 6-phosphate in the cytosol_0. ATP:2-dehydro-3-deoxy-galactonokinase (EC 2.7.1.178, 2.7.1.58), encoded by Lelliottia_amnigena_S37_bc37__testmultiplegenomes.RAST.CDS.1661 or Lelliottia_amnigena_S37_bc37__testmultiplegenomes.RAST.CDS.1660 or Lelliottia_amnigena_S37_bc37__testmultiplegenomes.RAST.CDS.1659 or Lelliottia_amnigena_S37_bc37__testmultiplegenomes.RAST.CDS.1658.
- 2-Dehydro-3-deoxy-D-galactonate 6-phosphate <=> Pyruvate + Glyceraldehyde3-phosphate in the cytosol_0. 2 dehydro 3 deoxy D galactonate 6 phosphate D glyceraldehyde 3 phosphate lyase pyruvate forming (EC 4.1.2.21, 4.1.2.55), encoded by Lelliottia_amnigena_S37_bc37__testmultiplegenomes.RAST.CDS.1657 or Lelliottia_amnigena_S37_bc37__testmultiplegenomes.RAST.CDS.1656.
- D-Tagatose 1,6-biphosphate <=> Glycerone-phosphate + Glyceraldehyde3-phosphate in the cytosol_0. D tagatose 1 6 bisphosphate D glyceraldehyde 3 phosphate lyase glycerone phosphate forming (EC 4.1.2.40), encoded by Lelliottia_amnigena_S37_bc37__testmultiplegenomes.RAST.CDS.2679 or (Lelliottia_amnigena_S37_bc37__testmultiplegenomes.RAST.CDS.2668 or Lelliottia_amnigena_S37_bc37__testmultiplegenomes.RAST.CDS.2667).
- UDP-glucose <=> UDP-galactose in the cytosol_0. UDPglucose 4-epimerase (EC 5.1.3.2), encoded by Lelliottia_amnigena_S37_bc37__testmultiplegenomes.RAST.CDS.6310 or Lelliottia_amnigena_S37_bc37__testmultiplegenomes.RAST.CDS.3470.
- UDP-glucose + D-Galactose 1-phosphate <=> UDP-galactose + Glucose-1-phosphate in the cytosol_0. UDPglucose:alpha-D-galactose-1-phosphate uridylyltransferase (EC 2.7.7.12), encoded by Lelliottia_amnigena_S37_bc37__testmultiplegenomes.RAST.CDS.6308 or Lelliottia_amnigena_S37_bc37__testmultiplegenomes.RAST.CDS.6309 or Lelliottia_amnigena_S37_bc37__testmultiplegenomes.RAST.CDS.6307.
- Dulcose + Protein N-pros-phosphohistidine <=> Galactitol 1-phosphate + Protein histidine in the cytosol_0. Protein-N(pai)-phosphohistidine:sugar N(pai)-phosphotransferase (EC 2.7.1.69), encoded by Lelliottia_amnigena_S37_bc37__testmultiplegenomes.RAST.CDS.5078 or (Lelliottia_amnigena_S37_bc37__testmultiplegenomes.RAST.CDS.1383 or Lelliottia_amnigena_S37_bc37__testmultiplegenomes.RAST.CDS.5079).
- H2O + N-Acetyl-D-galactosamine 6-phosphate <=> Acetate + D-Galactosamine 6-phosphate in the cytosol_0. N-Acetyl-D-galactosamine 6-phosphate amidohydrolase (EC 3.5.1.25), encoded by Lelliottia_amnigena_S37_bc37__testmultiplegenomes.RAST.CDS.6209 or Lelliottia_amnigena_S37_bc37__testmultiplegenomes.RAST.CDS.6210 or Lelliottia_amnigena_S37_bc37__testmultiplegenomes.RAST.CDS.6211.
- H2O + D-Galactosamine 6-phosphate <=> NH3 + H+ + D-Tagatose 6-phosphate in the cytosol_0. rxn11877 (EC 5.3.1.-), encoded by Lelliottia_amnigena_S37_bc37__testmultiplegenomes.RAST.CDS.2660 or Lelliottia_amnigena_S37_bc37__testmultiplegenomes.RAST.CDS.2661.
- ATP + D-Tagatose 6-phosphate <=> ADP + H+ + D-Tagatose 1,6-biphosphate in the cytosol_0. ATP:D-tagatose-6-phosphate 1-phosphotransferase (EC 2.7.1.11, 2.7.1.144, 2.7.1.56), encoded by Lelliottia_amnigena_S37_bc37__testmultiplegenomes.RAST.CDS.1827 or (Lelliottia_amnigena_S37_bc37__testmultiplegenomes.RAST.CDS.2952 or Lelliottia_amnigena_S37_bc37__testmultiplegenomes.RAST.CDS.2953 or Lelliottia_amnigena_S37_bc37__testmultiplegenomes.RAST.CDS.2954).
- H2O + Stachyose => Galactose + Melitose in the cytosol_0. a-galactosidase (stachyose) (EC 3.2.1.22), encoded by Lelliottia_amnigena_S37_bc37__testmultiplegenomes.RAST.CDS.1795.
- H2O + Melibiose <=> D-Glucose + Galactose in the cytosol_0. melibiose galactohydrolase (EC 3.2.1.22), encoded by Lelliottia_amnigena_S37_bc37__testmultiplegenomes.RAST.CDS.1795.
- ATP + Galactose => ADP + H+ + D-Galactose 1-phosphate in the cytosol_0. ATP:D-galactose 1-phosphotransferase (EC 2.7.1.6), encoded by Lelliottia_amnigena_S37_bc37__testmultiplegenomes.RAST.CDS.6306.
- UTP + D-Galactose 1-phosphate => PPi + UDP-galactose in the cytosol_0. UTP alpha D galactose 1 phosphate uridylyltransferase (EC 2.7.7.10), encoded by Lelliottia_amnigena_S37_bc37__testmultiplegenomes.RAST.CDS.6309 or Lelliottia_amnigena_S37_bc37__testmultiplegenomes.RAST.CDS.6308 or Lelliottia_amnigena_S37_bc37__testmultiplegenomes.RAST.CDS.6307.
- H2O + Melitose => Sucrose + Galactose in the cytosol_0. Raffinose galactohydrolase (EC 3.2.1.22), encoded by Lelliottia_amnigena_S37_bc37__testmultiplegenomes.RAST.CDS.1795.
- H2O + Sucrose => D-Glucose + D-Fructose in the cytosol_0. sucrose glucohydrolase (EC 3.2.1.10, 3.2.1.20, 3.2.1.48), encoded by Lelliottia_amnigena_S37_bc37__testmultiplegenomes.RAST.CDS.3616 or Lelliottia_amnigena_S37_bc37__testmultiplegenomes.RAST.CDS.3615.
- H2O + Melitose => D-Fructose + Melibiose in the cytosol_0. Raffinose fructohydrolase (EC 3.2.1.26), encoded by Lelliottia_amnigena_S37_bc37__testmultiplegenomes.RAST.CDS.3704 or Lelliottia_amnigena_S37_bc37__testmultiplegenomes.RAST.CDS.3705 or Lelliottia_amnigena_S37_bc37__testmultiplegenomes.RAST.CDS.3706 or Lelliottia_amnigena_S37_bc37__testmultiplegenomes.RAST.CDS.3703.
- H2O + Manninotriose => Galactose + Melibiose in the cytosol_0. rxn03838 (EC 3.2.1.22), encoded by Lelliottia_amnigena_S37_bc37__testmultiplegenomes.RAST.CDS.1795.